# Carbon fixation in photosynthetic organisms - Tropheryma whipplei Twist
KEGG pathway twh00710
Organism: Tropheryma whipplei Twist (Prokaryotes > Bacteria > Actinomycetota > Tropheryma)
Derived from the reference map by orthology, which does not show that the pathway is active here.
Class: Metabolism > Energy metabolism

Reductive pentose phosphate cycle (Calvin cycle) (module M00165, partly present):
(1) CO2 + D-Ribulose 1,5-bisphosphate => 3-Phospho-D-glycerate. Reaction R00024. No gene is listed for this step.
(2) 3-Phospho-D-glycerate => 3-Phospho-D-glyceroyl phosphate. ATP + 3-Phospho-D-glycerate <=> ADP + 3-Phospho-D-glyceroyl phosphate (R01512, EC 2.7.2.3). Catalysed by phosphoglycerate kinase: pgk (TWT_301).
(3) 3-Phospho-D-glyceroyl phosphate => D-Glyceraldehyde 3-phosphate. D-Glyceraldehyde 3-phosphate + Orthophosphate + NAD+ <=> 3-Phospho-D-glyceroyl phosphate + NADH + H+ (R01061, EC 1.2.1.12). Catalysed by glyceraldehyde 3-phosphate dehydrogenase (phosphorylating): gap (TWT_300).
(4) D-Glyceraldehyde 3-phosphate <=> Glycerone phosphate (R01015, EC 5.3.1.1). Catalysed by triosephosphate isomerase (TIM): tpi (TWT_302).
(5) D-Glyceraldehyde 3-phosphate + Glycerone phosphate => D-Fructose 1,6-bisphosphate. Reaction R01068. No gene is listed for this step.
(6) D-Fructose 1,6-bisphosphate => D-Fructose 6-phosphate. Reaction R00762. No gene is listed for this step.
(7) D-Fructose 6-phosphate + D-Glyceraldehyde 3-phosphate <=> D-Erythrose 4-phosphate + D-Xylulose 5-phosphate (R01067, EC 2.2.1.1). Catalysed by transketolase: tkt (TWT_340).
(8) D-Erythrose 4-phosphate + Glycerone phosphate => Sedoheptulose 1,7-bisphosphate. Reaction R01829. No gene is listed for this step.
(9) From the product of step 7: D-Erythrose 4-phosphate + D-Fructose 6-phosphate => Sedoheptulose 7-phosphate + D-Glyceraldehyde 3-phosphate. Sedoheptulose 7-phosphate + D-Glyceraldehyde 3-phosphate <=> D-Erythrose 4-phosphate + D-Fructose 6-phosphate (R08575, EC 2.2.1.2). Catalysed by transaldolase: tal (TWT_341).
(10) From the product of step 8: Sedoheptulose 1,7-bisphosphate => Sedoheptulose 7-phosphate. Reaction R01845. No gene is listed for this step.
(11) Sedoheptulose 7-phosphate + D-Glyceraldehyde 3-phosphate <=> D-Ribose 5-phosphate + D-Xylulose 5-phosphate (R01641, EC 2.2.1.1). Catalysed by transketolase: tkt.
(12) D-Ribose 5-phosphate <=> D-Ribulose 5-phosphate (R01056, EC 5.3.1.6). Catalysed by ribose 5-phosphate isomerase B: rpi (TWT_397).
(13) From the product of step 11: D-Xylulose 5-phosphate => D-Ribulose 5-phosphate. D-Ribulose 5-phosphate <=> D-Xylulose 5-phosphate (R01529, EC 5.1.3.1). Catalysed by ribulose-phosphate 3-epimerase: rpe (TWT_357).
(14) D-Ribulose 5-phosphate => D-Ribulose 1,5-bisphosphate. Reaction R01523. No gene is listed for this step.
